Organism: Actinidia chinensis
Source: MapMan bin assignment (PLAZA 5.0)

Genes assigned to this bin (4):
Actinidia05918 Actinidia08866 Actinidia36197 Actinidia36801

MapMan bin: Chromatin organisation > nucleosome remodeling > SWI/SNF chromatin remodeling complexes > core modules > component SWP73
Identifier: 12.4.1.1.3
Parent bin: Chromatin organisation > nucleosome remodeling > SWI/SNF chromatin remodeling complexes > core modules
